Root structure development

Organism: Galdieria sulphuraria
Source: Plant Reactome R-GSU-9640032; GO: root development (GO:0048364)

Inferred computationally, by protein orthology, from the curated rice pathway; names of forms and residue numbers follow that pathway's proteins.

Parent pathway: Vegetative structure development
Contains the pathways:
- Primary root development
- Root elongation

Genes (sub-pathways included) (4): Gasu_14290, Gasu_21700, Gasu_23130, Gasu_30110